Organism: Chenopodium quinoa
Source: MapMan bin assignment (MapMan store resource 546)

Genes assigned to this bin (11):
aur62001384-ra aur62013783-ra aur62023373-ra aur62025596-ra aur62027540-ra aur62027541-ra aur62035811-ra aur62035814-ra aur62035815-ra aur62035816-ra aur62044644-ra

MapMan bin: Lipid metabolism > phytosterol metabolism > plant sterol pathway > obtusifoliol 14-alpha demethylase
Identifier: 5.5.1.2
Parent bin: Lipid metabolism > phytosterol metabolism > plant sterol pathway
